A KEGG organism pathway
Organism: Candidatus Ornithobacterium hominis (Prokaryotes > Bacteria > Bacteroidota > Ornithobacterium)
Genes are placed on KEGG's reference pathway by orthology. The organism may not use every step.
Only part of this genome's gene assignments is listed here.

## Reactions
- L-Aspartate => 4-Phospho-L-aspartate. ATP + L-Aspartate <=> ADP + 4-Phospho-L-aspartate (R00480, EC 2.7.2.4). Catalysed by bifunctional aspartokinase / homoserine dehydrogenase 1: thrA (MSHRCOH1_04455).
- Sulfate => Adenylyl sulfate. ATP + Sulfate <=> Diphosphate + Adenylyl sulfate (R00529, EC 2.7.7.4). Catalysed by sulfate adenylyltransferase subunit 1: cysN (MSHRCOH1_08760); sulfate adenylyltransferase subunit 2: cysD (MSHRCOH1_08765).
- Pyruvate + L-Aspartate 4-semialdehyde => (2S,4S)-4-Hydroxy-2,3,4,5-tetrahydrodipicolinate. L-Aspartate 4-semialdehyde + Pyruvate <=> (2S,4S)-4-Hydroxy-2,3,4,5-tetrahydrodipicolinate + H2O (R10147, EC 4.3.3.7). Catalysed by 4-hydroxy-tetrahydrodipicolinate synthase: dapA (MSHRCOH1_04945).
- (2S,4S)-4-Hydroxy-2,3,4,5-tetrahydrodipicolinate => 2,3,4,5-Tetrahydrodipicolinate. 2,3,4,5-Tetrahydrodipicolinate + NAD+ + H2O <=> (2S,4S)-4-Hydroxy-2,3,4,5-tetrahydrodipicolinate + NADH + H+ (R04198, EC 1.17.1.8). Catalysed by 4-hydroxy-tetrahydrodipicolinate reductase: dapB (MSHRCOH1_08385).
- (2S,4S)-4-Hydroxy-2,3,4,5-tetrahydrodipicolinate => 2,3,4,5-Tetrahydrodipicolinate. 2,3,4,5-Tetrahydrodipicolinate + NADP+ + H2O <=> (2S,4S)-4-Hydroxy-2,3,4,5-tetrahydrodipicolinate + NADPH + H+ (R04199, EC 1.17.1.8). Catalysed by 4-hydroxy-tetrahydrodipicolinate reductase: dapB.

Name of this pathway: Monobactam biosynthesis - Candidatus Ornithobacterium hominis
KEGG pathway ohm00261
Class: Metabolism > Biosynthesis of other secondary metabolites

Monobactams are beta-lactam antibiotics containing a monocyclic beta-lactam nucleus, which is structurally different from penicillin and cephalosporin core structures with another fused ring. This diagram shows biosynthesis of nocardicin A, a naturally occurring monobactam, via the pentapeptide formed by condensation of L-4-hydroxyphenylglycine (L-pHPG), L-arginine and L-serine. Other naturally occurring monobactams are also shown but the biosynthetic pathway is not yet fully characterized. Sulfazecin and other 3-aminomonobactamic acid derivatives are derived from serine or threonine, and tabtoxinine-beta-lactam is a phytotoxin. Aztreonam, a synthetic monobactam originally isolated as SQ 26,180 from Chromobacterium violaceum, is the first clinically used monobactam.
